Organism: Secale cereale
Source: MapMan bin assignment (PLAZA 5.0)

Genes assigned to this bin (3):
- GWHGASIY043351
- GWHGASIY004359
- GWHGASIY015981

MapMan bin: RNA biosynthesis > transcriptional regulation > transcription factor (VOZ)
Identifier: 15.5.34
Parent bin: RNA biosynthesis > transcriptional regulation
